Tight junction - Alligator sinensis (Chinese alligator)
KEGG pathway asn04530
Organism: Alligator sinensis (Chinese alligator) (Eukaryotes > Animals > Reptiles > Crocodylia)
Projected from a reference pathway through KEGG orthologs, so not all of it need apply to this organism.
Class: Cellular Processes > Cellular community - eukaryotes

Tight junctions (TJs) are essential for establishing a selectively permeable barrier to diffusion through the paracellular space between neighboring cells. TJs are composed of at least three types of transmembrane protein -occludin, claudin and junctional adhesion molecules (JAMs)- and a cytoplasmic 'plaque' consisting of many different proteins that form large complexes. These are proposed to be involved in junction assembly, barrier regulation, cell polarity, gene transcription, and other pathways.

Interactions and regulation (reference wiring, genes placed by orthology):
* Key: -> activation, -| inhibition, => induced expression, =| repressed expression, --- binding, -+- dissociation, ..> indirect effect, -/- lost interaction, ... state change.
* CRB3 --- PARD6G/PARD6B/102380219 [PARD6]; PALS1
* PARD6G/PARD6B/102380219 [PARD6] --- PALS1; PRKCI/PRKCZ
* PRKCI/PRKCZ --- AMOT/AMOTL2/AMOTL1
* PRKCI/PRKCZ -> 102372201 [PARD3]; LLGL1/LLGL2 (phosphorylation)
* AMOT/AMOTL2/AMOTL1 -| ARHGAP17
* ARHGAP17 -| CDC42; 102384525 [RAC1]
* 102372201 [PARD3] -| TIAM1
* TIAM1 -> 102384525 [RAC1]
* LLGL1/LLGL2 --- DLG1; SCRIB
* PALS1 --- MPP4; PATJ; MPDZ
* PATJ --- AMOT/AMOTL2/AMOTL1
* MPDZ --- AMOT/AMOTL2/AMOTL1
* CDC42 -> PARD6G/PARD6B/102380219 [PARD6]
* PPP2CB group (PPP2CB, PPP2CA, PPP2R1A, PPP2R2B, PPP2R2C, PPP2R2A, 102380229 [PPP2R2]) -| PRKCI/PRKCZ (dephosphorylation)
* NF2/102370255 [NF2] -| AMOT/AMOTL2/AMOTL1
* CLDN7 group (CLDN7, CLDN20, CLDN12, CLDN25, CLDN3, CLDN18, CLDN5, CLDN15, CLDN10, CLDN11, CLDN14, CLDN2, CLDN19, CLDN16, CLDN1, 102368577 [CLDN], 102371731 [CLDN], 102372022 [CLDN], 102374015 [CLDN], 102374263 [CLDN], 102375285 [CLDN], 102375539 [CLDN], 102382572 [CLDN], 102382816 [CLDN], 102383500 [CLDN], 102386340 [CLDN]) --- CLDN7 group
* CLDN7 group --- TJP3; 102372201 [PARD3]; TJP1
* TJP3 --- PATJ
* TJP1 --- TJAP1
* TJAP1 --- the complex of DLG3 + 102376729 [DLG2]
* TJP1 --- CGN; CGNL1
* CGN -> GATA4
* CGN -| ARHGEF2
* ARHGEF2 -> RHOA/102383248 [RHOA]
* RHOA/102383248 [RHOA] -> GATA4
* GATA4 => CLDN7 group
* CGNL1 -| ARHGEF2
* OCLN/102373195 [OCLN] --- OCLN/102373195 [OCLN]
* OCLN/102373195 [OCLN] --- 102372201 [PARD3]; TJP1
* JAM2 group (JAM2, JAM3, 102383480 [F11R], 102383731 [F11R]) --- JAM2 group
* JAM2 group --- 102372201 [PARD3]; TJP1
* 102384676 [BVES] --- 102384676 [BVES]
* 102384676 [BVES] --- TJP1
* NEDD4/NEDD4L ubiquitinates DLG3
* MARVELD3/102378891 [MARVELD3] --- MARVELD3/102378891 [MARVELD3]
* MARVELD3/102378891 [MARVELD3] -| MAP3K1
* MAP3K1 -> MAPK9/MAPK8/102374542 [JNK] (phosphorylation)
* MAPK9/MAPK8/102374542 [JNK] -> JUN (phosphorylation)
* TJP1 -| YBX3
* CFTR --- TJP1; 102378850 [SLC9A3R1]
* 102378850 [SLC9A3R1] --- EZR/RDX/MSN
* EZR/RDX/MSN --- ACTG1 group (ACTG1, ACTBL2, ACTB, 102370707 [ACTB_G1], 102380881 [ACTB_G1])
* HSPA4 -| TJP1
* the complex of CDK4 + SYMPK + YBX3 --- CDK4
* the complex of CDK4 + SYMPK + YBX3 -> CCND1
* the complex of CDK4 + SYMPK + YBX3 => PCNA
* the complex of CDK4 + SYMPK + YBX3 =| ERBB2; RUNX1
* Calcium cation -> MAP3K5
* MAP3K5 -> MAP2K7
* MAP2K7 -> MAPK9/MAPK8/102374542 [JNK]
* MAPK9/MAPK8/102374542 [JNK] -> SRC
* SRC -> TJP1; OCLN/102373195 [OCLN] (phosphorylation)
* PRKCE -> EZR/RDX/MSN (phosphorylation)
* TJP1 --- CTTN/102378837 [CTTN]
* CGN --- ARHGEF18
* ARHGEF18 -> RHOA/102383248 [RHOA]
* ARHGEF18 --- PATJ
* RHOA/102383248 [RHOA] -> ROCK1/ROCK2
* ROCK1/ROCK2 -> MYL2
* CTTN/102378837 [CTTN] --- ACTR2 group (ACTR2, ACTR3B, ACTR3, ARPC5L, ARPC3, ARPC1B, ARPC1A, ARPC2, 102374021 [ARPC5]); ACTG1 group; WHAMM/WAS
* PPP2CB group -| OCLN/102373195 [OCLN] (dephosphorylation)
* the complex of ACTR2 group + ACTG1 group + WHAMM/WAS --- ACTR2 group
* 102372201 [PARD3] -> PATJ
* RAB13 -| PRKACA/PRKACB
* IGSF5 --- IGSF5
* IGSF5 --- MAGI1
* MAGI1 --- SYNPO; ACTN4/ACTN1
* ACTN4/ACTN1 --- MICALL2
* MICALL2 --- RAB8A/RAB8B; RAB13
* PRKCI/PRKCZ -| EPB41L4B (phosphorylation)
* PRKCI/PRKCZ --- PARD6G/PARD6B/102380219 [PARD6]
* PRKCI/PRKCZ -> STK11 (phosphorylation)
* EPB41L4B -> ARHGEF18
* STK11 -> PRKAA2 group (PRKAA2, PRKAA1, PRKAB1, PRKAB2, PRKAG3, PRKAG2, PRKAG1) (phosphorylation)
* STK11 -> ARHGEF18
* PRKAA2 group -> MYL2 (phosphorylation, indirect effect)
* MYL2 -> MYH9 group (MYH9, MYH11, MYH10, MYL9, 102371226 [MYH9s], 102368078 [MYL6], 102377522 [MYL6], 102375720 [MYL12], 102375975 [MYL12])
* ACTG1 group --- SYNPO; ACTN4/ACTN1
* OCEL1/MARVELD2 --- OCEL1/MARVELD2
* OCEL1/MARVELD2 --- TJP1; 102370195 [TUBA] group (102370195 [TUBA], 102370425 [TUBA], 102370581 [TUBA], 102374035 [TUBA], 102374632 [TUBA], 102375204 [TUBA], 102376560 [TUBA], 102384635 [TUBA], 102384891 [TUBA], 102387977 [TUBA], 106722873 [TUBA])
* 102370195 [TUBA] group -> CDC42
* CDC42 -> WHAMM/WAS
* WHAMM/WAS --- ACTR2 group; ACTG1 group
* ACTR2 group --- ACTG1 group
* TJP1 --- 102370195 [TUBA] group
* 102383480 [F11R]/102383731 [F11R] --- 102383480 [F11R]/102383731 [F11R]
* 102383480 [F11R]/102383731 [F11R] --- AFDN
* AFDN --- TJP1/TJP2; RAP1A
* RAP1A -> ITGB1 (indirect effect)
* TJP1/TJP2 --- RAPGEF2
* RAPGEF2 -> 102386420 [RAP2C]
* 102386420 [RAP2C] -| RHOA/102383248 [RHOA]
* 102383480 [F11R]/102383731 [F11R] --- RAPGEF6; TJP1/TJP2
* RAPGEF6 -> RAP1A

Genes:
* CDK4 (102387479): cyclin-dependent kinase 4 [K02089; EC 2.7.11.22]
* PPP2R1A (102376404): serine/threonine-protein phosphatase 2A 65 kDa regulatory subunit A alpha isoform [K03456]
* 102372201: partitioning defective protein 3 [K04237]
* PRKACA (102369602): cAMP-dependent protein kinase catalytic subunit alpha isoform X1 [K04345; EC 2.7.11.11]
* PRKACB (102373080): cAMP-dependent protein kinase catalytic subunit beta isoform X2 [K04345; EC 2.7.11.11]
* RAP1A (102385556): Ras-related protein Rap-1A [K04353]
* PPP2R2B (102374906): serine/threonine-protein phosphatase 2A 55 kDa regulatory subunit B beta isoform [K04354]
* 102380229: serine/threonine-protein phosphatase 2A 55 kDa regulatory subunit B delta isoform isoform X2 [K04354]
* PPP2R2C (102380791): protein phosphatase 2, regulatory subunit B, gamma isoform X1 [K04354]
* PPP2R2A (102385445): serine/threonine-protein phosphatase 2A 55 kDa regulatory subunit B alpha isoform [K04354]
* PPP2CB (102386870): serine/threonine-protein phosphatase 2A catalytic subunit beta isoform [K04382; EC 3.1.3.16]
* PPP2CA (102387234): serine/threonine-protein phosphatase 2A catalytic subunit alpha isoform [K04382; EC 3.1.3.16]
* 102384525: ras-related C3 botulinum toxin substrate 1 isoform X2 [K04392]
* CDC42 (102385507): cell division control protein 42 homolog isoform X1 [K04393]
* MAP3K1 (102376941): mitogen-activated protein kinase kinase kinase 1 isoform X1 [K04416; EC 2.7.11.25]
* MAP3K5 (102375722): LOW QUALITY PROTEIN: mitogen-activated protein kinase kinase kinase 5 [K04426; EC 2.7.11.25]
* MAP2K7 (102372350): dual specificity mitogen-activated protein kinase kinase 7 isoform X1 [K04431; EC 2.7.12.2]
* 102374542: mitogen-activated protein kinase 10 isoform X6 [K04440; EC 2.7.11.24]
* MAPK9 (102376040): mitogen-activated protein kinase 9 isoform X2 [K04440; EC 2.7.11.24]
* MAPK8 (102376154): mitogen-activated protein kinase 8 isoform X1 [K04440; EC 2.7.11.24]
* JUN (102374896): transcription factor AP-1 [K04448]
* CCND1 (102378816): G1/S-specific cyclin-D1 [K04503]
* RHOA (102377583): transforming protein RhoA [K04513]
* 102383248: transforming protein RhoA-like [K04513]
* ROCK1 (102377504): rho-associated protein kinase 1 isoform X1 [K04514; EC 2.7.11.39]
* PCNA (102373511): proliferating cell nuclear antigen [K04802]
* CACNA1D (102373960): voltage-dependent L-type calcium channel subunit alpha-1D [K04851]
* CFTR (102369471): cystic fibrosis transmembrane conductance regulator [K05031; EC 5.6.1.6]
* ERBB2 (102369818): receptor tyrosine-protein kinase erbB-2 isoform X1 [K05083; EC 2.7.10.1]
* MAGI1 (102373623): atrophin-1 interacting protein 3 (BAI1-associated protein 1) [K05631]
* ACTG1 (102368398): actin, cytoplasmic 2 isoform X1 [K05692]
* 102370707: actin, cytoplasmic type 5-like [K05692]
* ACTBL2 (102379762): beta-actin-like protein 2 isoform X1 [K05692]
* 102380881: actin, cytoplasmic type 5 [K05692]
* ACTB (102386754): actin, cytoplasmic 1 [K05692]
* ACTN4 (102378883): alpha-actinin-4 isoform X1 [K05699]
* ACTN1 (102381557): alpha-actinin-1 isoform X1 [K05699]
* TJP1 (102377249): tight junction protein ZO-1 isoform X1 [K05701]
* AFDN (102370691): afadin [K05702]
* SRC (102371874): proto-oncogene tyrosine-protein kinase Src isoform X1 [K05704; EC 2.7.10.2]
* ITGB1 (102383871): integrin beta-1 isoform X1 [K05719]
* TIAM1 (102385589): T-lymphoma invasion and metastasis-inducing protein 1 [K05731]
* WAS (102370091): wiskott-Aldrich syndrome protein [K05747]
* 102374021: actin-related protein 2/3 complex subunit 5 [K05754]
* ARPC5L (102381366): actin-related protein 2/3 complex subunit 5-like protein [K05754]
* ARPC3 (102376990): actin-related protein 2/3 complex subunit 3 [K05756]
* ARPC1B (102385430): actin-related protein 2/3 complex subunit 1B [K05757]
* ARPC1A (102385672): actin-related protein 2/3 complex subunit 1A [K05757]
* ARPC2 (102388556): actin-related protein 2/3 complex subunit 2 [K05758]
* RDX (102376401): radixin isoform X1 [K05762]
* MSN (102374721): moesin isoform X1 [K05763]
* PRKCI (102384907): protein kinase C iota type [K06069; EC 2.7.11.13]
* 102368577: claudin-6 [K06087]
* CLDN7 (102370363): claudin-7 [K06087]
* CLDN20 (102370791): claudin-20 [K06087]
* CLDN12 (102370804): claudin-12 isoform X2 [K06087]
* 102371731: claudin-17 [K06087]
* CLDN25 (102371985): putative claudin-25 [K06087]
* 102372022: claudin-9 [K06087]
* CLDN3 (102373758): claudin-3 [K06087]
* 102374015: claudin-4 [K06087]
* 102374263: claudin-4-like [K06087]
* CLDN18 (102374724): claudin-18 [K06087]
* 102375285: claudin-16-like [K06087]
* 102375539: claudin-16-like [K06087]
* CLDN5 (102377642): claudin-5 [K06087]
* CLDN15 (102378425): claudin-15 [K06087]
* CLDN10 (102379183): claudin-10 [K06087]
* 102382572: claudin-22-like [K06087]
* 102382816: claudin-22-like [K06087]
* CLDN11 (102382852): claudin-11 [K06087]
* 102383500: claudin-19-like [K06087]
* CLDN14 (102383811): claudin-14 [K06087]
* CLDN2 (102384831): claudin-2 isoform X2 [K06087]
* CLDN19 (102385024): claudin-19 [K06087]
* 102386340: claudin-8 [K06087]
* CLDN16 (102387534): claudin-16 [K06087]
* CLDN1 (102387785): claudin-1 [K06087]
* 102373195: occludin [K06088]
* OCLN (102388289): occludin [K06088]
* 102383480: LOW QUALITY PROTEIN: junctional adhesion molecule A-like [K06089]
* 102383731: junctional adhesion molecule A-like [K06089]
* CRB3 (112550259): crumbs 3 [K06090]
* PALS1 (102374477): MAGUK p55 subfamily member 5 [K06091]
* PATJ (102383365): InaD-like protein [K06092]
* PARD6G (102376479): partitioning defective 6 homolog gamma [K06093]
* 102380219: partitioning defective 6 homolog alpha-like [K06093]
* PARD6B (102381616): partitioning defective 6 homolog beta [K06093]
* LLGL1 (102371646): lethal(2) giant larvae protein homolog 1 isoform X1 [K06094]
* LLGL2 (102377316): lethal(2) giant larvae protein homolog 2 isoform X1 [K06094]
* MPDZ (102368790): multiple PDZ domain protein [K06095]
* TJP3 (102381810): tight junction protein 3 [K06097]
* TJP2 (102368197): tight junction protein 2 [K06098]
* YBX3 (102372094): Y-box-binding protein 3 [K06099]
* SYMPK (102376053): LOW QUALITY PROTEIN: symplekin [K06100]
* CGN (102386880): cingulin [K06102]
* AMOTL2 (102378604): angiomotin like [K06104]
* AMOTL1 (102382126): angiomotin like [K06104]
* TJAP1 (102384138): tight junction protein 4 [K06105]
* CTTN (102376320): src substrate cortactin isoform X1 [K06106]
* 102378837: src substrate cortactin-like isoform X1 [K06106]
* RAB13 (102380271): LOW QUALITY PROTEIN: ras-related protein Rab-13 [K06109]
* JAM2 (102377607): junctional adhesion molecule B [K06735]
* JAM3 (102375356): junctional adhesion molecule C [K06785]
* IGSF5 (102376460): immunoglobulin superfamily member 5 isoform X1 [K06786]
* PRKAA2 (102374152): 5'-AMP-activated protein kinase catalytic subunit alpha-2 [K07198; EC 2.7.11.31]
* PRKAA1 (102375567): 5'-AMP-activated protein kinase catalytic subunit alpha-1 isoform X1 [K07198; EC 2.7.11.31]
* PRKAB1 (102382402): 5'-AMP-activated protein kinase, regulatory beta subunit [K07199]
* PRKAB2 (102383969): 5'-AMP-activated protein kinase, regulatory beta subunit [K07199]
* PRKAG3 (102377007): 5'-AMP-activated protein kinase, regulatory gamma subunit [K07200]
* PRKAG2 (102381631): 5'-AMP-activated protein kinase, regulatory gamma subunit [K07200]
* PRKAG1 (102383827): 5'-AMP-activated protein kinase, regulatory gamma subunit [K07200]
* STK11 (102379013): serine/threonine-protein kinase STK11 isoform X1 [K07298; EC 2.7.11.1]
* 102370195: tubulin alpha-3 chain-like isoform X1 [K07374]
* 102370425: tubulin alpha-3 chain [K07374]
* 102370581: tubulin alpha-3 chain isoform X1 [K07374]
* 102374035: tubulin alpha-8 chain isoform X1 [K07374]
* 102374632: tubulin alpha-8 chain isoform X1 [K07374]
* 102375204: tubulin alpha-4 chain-like [K07374]
* 102376560: tubulin alpha-3 chain-like isoform X2 [K07374]
* 102384635: LOW QUALITY PROTEIN: tubulin alpha-1A chain [K07374]
* 102384891: tubulin alpha-1B chain [K07374]
* 102387977: tubulin alpha-4A chain [K07374]
* 106722873: tubulin alpha chain-like [K07374]
* 102386420: Ras-related protein Rap-2C [K07839]
* RAB8A (102370005): ras-related protein Rab-8A [K07901]
* RAB8B (102373653): ras-related protein Rab-8B [K07902]
* EZR (102383860): ezrin isoform X1 [K08007]
* RAPGEF2 (102382228): Rap guanine nucleotide exchange factor 2 [K08018]
* RAPGEF6 (102387493): Rap guanine nucleotide exchange factor 6 [K08020]
* RUNX1 (102385681): runt-related transcription factor 1 isoform X1 [K08367]
* GATA4 (102371754): transcription factor GATA-4 isoform X1 [K09183]
* HSPA4 (102370228): heat shock 70kDa protein 4 [K09489]
* MYL2 (102375176): myosin regulatory light chain 2, ventricular\/cardiac muscle isoform [K10351]
* 102371226: LOW QUALITY PROTEIN: myosin-10-like [K10352]
* MYH9 (102371825): myosin-9 [K10352]
* MYH11 (102375545): myosin-11 isoform X2 [K10352]
* MYH10 (102384397): myosin-10 isoform X1 [K10352]
* NEDD4 (102386075): E3 ubiquitin-protein ligase NEDD4 isoform X1 [K10591; EC 2.3.2.26]
* 102376729: discs large protein 2 [K12075]
* DLG1 (102388205): disks large homolog 1 isoform X1 [K12076]
* 102368078: myosin light polypeptide 6 isoform X1 [K12751]
* 102377522: myosin light chain 1\/3, skeletal muscle isoform [K12751]
* MYL9 (102381896): myosin regulatory light polypeptide 9 [K12755]
* 102375720: myosin regulatory light chain 2, smooth muscle minor isoform-like isoform X2 [K12757]
* 102375975: myosin regulatory light chain 2, smooth muscle minor isoform isoform X1 [K12757]
* ARHGEF2 (102388381): rho guanine nucleotide exchange factor 2 [K12791]
* NEDD4L (102377323): E3 ubiquitin-protein ligase NEDD4-like isoform X11 [K13305; EC 2.3.2.26]
* 102378850: Na(+)\/H(+) exchange regulatory cofactor NHE-RF1 [K13365]
* SCRIB (102377999): protein scribble [K16175]
* NF2 (102367919): merlin isoform X1 [K16684]
* 102370255: merlin-like isoform X1 [K16684]
* AMOT (102381321): angiomotin [K16819]
* ACTR2 (102373979): actin-related protein 2 isoform X2 [K17260]
* OCEL1 (102381698): occludin\/ELL domain-containing protein 1 isoform X1 [K17291]
* MARVELD2 (102388043): MARVEL domain-containing protein 2 [K17291]
* ROCK2 (102371812): rho-associated protein kinase 2 isoform X1 [K17388; EC 2.7.11.39]
* PRKCE (102368989): protein kinase C epsilon type isoform X2 [K18050; EC 2.7.11.13]
* ACTR3B (102379829): actin-related protein 3B isoform X1 [K18584]
* ACTR3 (102385900): actin-related protein 3 [K18584]
* PRKCZ (102378910): protein kinase C zeta type isoform X1 [K18952; EC 2.7.11.13]
* WHAMM (102387614): WASP homolog-associated protein with actin, membranes and microtubules [K20479]
* ARHGAP17 (102383462): rho GTPase-activating protein 17 isoform X1 [K20638]
* ARHGEF18 (102388619): LOW QUALITY PROTEIN: rho guanine nucleotide exchange factor 18 [K21066]
* MICALL2 (102376393): MICAL-like protein 2 isoform X1 [K21068]
* DLG3 (102380898): discs large protein 3 [K21098]
* MARVELD3 (102368737): MARVEL domain-containing protein 3 [K21099]
* 102378891: MARVEL domain-containing protein 3-like [K21099]
* 102384676: blood vessel epicardial substance [K21108]
* MPP4 (102380304): MAGUK p55 subfamily member 4 [K21109]
* CGNL1 (102381522): cingulin-like protein 1 [K21110]
* EPB41L4B (102386455): band 4.1-like protein 4B [K21111]
* SYNPO (102379344): synaptopodin [K21112]
